A KEGG organism pathway
Organism: Cytobacillus gottheilii (Prokaryotes > Bacteria > Bacilli > Cytobacillus)
The steps and any description are KEGG's general ones. This genome's genes are matched to them by orthology.
Only part of this genome's gene assignments is listed here.

Reaction sequence 1
Step 1: alpha-D-Glucose => alpha-D-Glucose 6-phosphate. ATP + alpha-D-Glucose <=> ADP + alpha-D-Glucose 6-phosphate (R01786, EC 2.7.1.2). Catalysed by glucokinase: J1899_15090.
Step 2: alpha-D-Glucose 6-phosphate <=> D-Fructose 6-phosphate (R13199, EC 5.3.1.9). Catalysed by glucose-6-phosphate isomerase: J1899_18010.
Step 3: D-Fructose 6-phosphate => D-Fructose 1,6-bisphosphate. ATP + D-Fructose 6-phosphate <=> ADP + D-Fructose 1,6-bisphosphate (R00756, EC 2.7.1.11). Catalysed by 6-phosphofructokinase 1: pfkA (J1899_16815).
Step 4: D-Fructose 1,6-bisphosphate <=> Glycerone phosphate + D-Glyceraldehyde 3-phosphate (R01068, EC 4.1.2.13). Catalysed by fructose-bisphosphate aldolase, class II: J1899_02290, J1899_21045.
Step 5: Glycerone phosphate <=> D-Glyceraldehyde 3-phosphate. D-Glyceraldehyde 3-phosphate <=> Glycerone phosphate (R01015, EC 5.3.1.1). Catalysed by triosephosphate isomerase (TIM): J1899_19505.
Step 6: D-Glyceraldehyde 3-phosphate <=> 3-Phospho-D-glyceroyl phosphate. D-Glyceraldehyde 3-phosphate + Orthophosphate + NAD+ <=> 3-Phospho-D-glyceroyl phosphate + NADH + H+ (R01061, EC 1.2.1.12, 1.2.1.59). Catalysed by glyceraldehyde 3-phosphate dehydrogenase (phosphorylating): gap (J1899_19515); glyceraldehyde-3-phosphate dehydrogenase (NAD(P)+) (phosphorylating): J1899_16725. Alternatively: D-Glyceraldehyde 3-phosphate + Orthophosphate + NADP+ <=> 3-Phospho-D-glyceroyl phosphate + NADPH + H+ (R01063, EC 1.2.1.59). Catalysed by glyceraldehyde-3-phosphate dehydrogenase (NAD(P)+) (phosphorylating): J1899_16725.
Step 7: 3-Phospho-D-glyceroyl phosphate <=> 3-Phospho-D-glycerate. ATP + 3-Phospho-D-glycerate <=> ADP + 3-Phospho-D-glyceroyl phosphate (R01512, EC 2.7.2.3). Catalysed by phosphoglycerate kinase: J1899_19510.
Step 8: 3-Phospho-D-glycerate <=> 2-Phospho-D-glycerate. 2-Phospho-D-glycerate <=> 3-Phospho-D-glycerate (R01518, EC 5.4.2.11, 5.4.2.12). Catalysed by 2,3-bisphosphoglycerate-dependent phosphoglycerate mutase: J1899_01295, J1899_04440, J1899_14665; 2,3-bisphosphoglycerate-independent phosphoglycerate mutase: J1899_19500.
Step 9: 2-Phospho-D-glycerate <=> Phosphoenolpyruvate. 2-Phospho-D-glycerate <=> Phosphoenolpyruvate + H2O (R00658, EC 4.2.1.11). Catalysed by enolase 1/2/3: eno (J1899_19495).
Step 10: Phosphoenolpyruvate => Pyruvate. ATP + Pyruvate <=> ADP + Phosphoenolpyruvate (R00200, EC 2.7.1.40). Catalysed by pyruvate kinase: pyk (J1899_16810).

Reaction sequence 2
Step 1: Oxaloacetate => Phosphoenolpyruvate. ATP + Oxaloacetate <=> ADP + Phosphoenolpyruvate + CO2 (R00341, EC 4.1.1.49). Catalysed by phosphoenolpyruvate carboxykinase (ATP): pckA (J1899_17545).
Step 2: Phosphoenolpyruvate <=> 2-Phospho-D-glycerate. Reaction R00658 (eno), as in step 9 of reaction sequence 1.
Step 3: 2-Phospho-D-glycerate <=> 3-Phospho-D-glycerate. Reaction R01518 (J1899_01295, J1899_04440, J1899_14665, J1899_19500), as in step 8 of reaction sequence 1.
Step 4: 3-Phospho-D-glycerate <=> 3-Phospho-D-glyceroyl phosphate. Reaction R01512 (J1899_19510), as in step 7 of reaction sequence 1.
Step 5: 3-Phospho-D-glyceroyl phosphate <=> D-Glyceraldehyde 3-phosphate. Reaction R01061 (gap, J1899_16725), as in step 6 of reaction sequence 1. Alternatively: Reaction R01063 (J1899_16725), as in step 6 of reaction sequence 1.
Step 6: D-Glyceraldehyde 3-phosphate <=> Glycerone phosphate. Reaction R01015 (J1899_19505), as in step 5 of reaction sequence 1.
Step 7: Glycerone phosphate + D-Glyceraldehyde 3-phosphate <=> D-Fructose 1,6-bisphosphate. Reaction R01068 (J1899_02290, J1899_21045), as in step 4 of reaction sequence 1.
Step 8: D-Fructose 1,6-bisphosphate => D-Fructose 6-phosphate. D-Fructose 1,6-bisphosphate + H2O <=> D-Fructose 6-phosphate + Orthophosphate (R00762, EC 3.1.3.11). Catalysed by fructose-1,6-bisphosphatase II: glpX (J1899_21030).

Reaction sequence 3
Step 1: Pyruvate + Thiamin diphosphate => 2-(alpha-Hydroxyethyl)thiamine diphosphate. Pyruvate + Thiamin diphosphate <=> 2-(alpha-Hydroxyethyl)thiamine diphosphate + CO2 (R00014, EC 1.2.4.1). Catalysed by pyruvate dehydrogenase E1 component subunit alpha: pdhA (J1899_08820); pyruvate dehydrogenase E1 component subunit beta: J1899_08825.
Step 2: 2-(alpha-Hydroxyethyl)thiamine diphosphate + Enzyme N6-(lipoyl)lysine <=> [Dihydrolipoyllysine-residue acetyltransferase] S-acetyldihydrolipoyllysine + Thiamin diphosphate (R03270, EC 1.2.4.1). Catalysed by pyruvate dehydrogenase E1 component subunit alpha: pdhA; pyruvate dehydrogenase E1 component subunit beta: J1899_08825.
Step 3: [Dihydrolipoyllysine-residue acetyltransferase] S-acetyldihydrolipoyllysine <=> Acetyl-CoA + Enzyme N6-(dihydrolipoyl)lysine. Acetyl-CoA + Enzyme N6-(dihydrolipoyl)lysine <=> CoA + [Dihydrolipoyllysine-residue acetyltransferase] S-acetyldihydrolipoyllysine (R02569, EC 2.3.1.12). Catalysed by pyruvate dehydrogenase E2 component (dihydrolipoyllysine-residue acetyltransferase): J1899_08830, J1899_17430.
- Alternative to steps 1-3: Pyruvate => Acetyl-CoA. Pyruvate + CoA + NAD+ <=> Acetyl-CoA + CO2 + NADH + H+ (R00209, EC 1.2.1.104). Catalysed by pyruvate dehydrogenase E1 component subunit alpha: pdhA; pyruvate dehydrogenase E1 component subunit beta: J1899_08825; dihydrolipoyl dehydrogenase: lpdA (J1899_08835), lpdA (J1899_11710), lpdA (J1899_14780), lpdA (J1899_17425); pyruvate dehydrogenase E2 component (dihydrolipoyllysine-residue acetyltransferase): J1899_08830, J1899_17430. Alternatively: 2 Reduced ferredoxin + Acetyl-CoA + CO2 + 2 H+ <=> 2 Oxidized ferredoxin + Pyruvate + CoA (R01196, EC 1.2.7.11). Catalysed by 2-oxoglutarate/2-oxoacid ferredoxin oxidoreductase subunit alpha: J1899_10080; 2-oxoglutarate/2-oxoacid ferredoxin oxidoreductase subunit beta: J1899_10085.
Step 4: Enzyme N6-(dihydrolipoyl)lysine <=> Enzyme N6-(lipoyl)lysine. Enzyme N6-(dihydrolipoyl)lysine + NAD+ <=> Enzyme N6-(lipoyl)lysine + NADH + H+ (R07618, EC 1.8.1.4). Catalysed by dihydrolipoyl dehydrogenase: lpdA.

Further reactions
- alpha-D-Glucose <=> beta-D-Glucose (R01602, EC 5.1.3.3). Catalysed by aldose 1-epimerase: J1899_01170.
- beta-D-Glucose => beta-D-Glucose 6-phosphate. ATP + beta-D-Glucose <=> ADP + beta-D-Glucose 6-phosphate (R01600, EC 2.7.1.2). Catalysed by glucokinase: J1899_15090.
- alpha-D-Glucose 6-phosphate <=> beta-D-Glucose 6-phosphate (R02739, EC 5.3.1.9). Catalysed by glucose-6-phosphate isomerase: J1899_18010.
- alpha-D-Glucose 6-phosphate <=> beta-D-Fructose 6-phosphate (R02740, EC 5.3.1.9). Catalysed by glucose-6-phosphate isomerase: J1899_18010.
- Acetate => Acetyl-CoA. ATP + Acetate + CoA <=> AMP + Diphosphate + Acetyl-CoA (R00235, EC 6.2.1.1). Catalysed by acetyl-CoA synthetase: J1899_16970, acsA (J1899_17095).
- Acetaldehyde <=> Acetate. Acetaldehyde + NAD+ + H2O <=> Acetate + NADH + H+ (R00710, EC 1.2.1.3). Catalysed by aldehyde dehydrogenase (NAD+): J1899_05065, J1899_12310, J1899_19185.
- (S)-Lactate <=> Pyruvate. (S)-Lactate + NAD+ <=> Pyruvate + NADH + H+ (R00703, EC 1.1.1.27). Catalysed by L-lactate dehydrogenase: J1899_15115.
- Ethanol <=> Acetaldehyde. Ethanol + NAD+ <=> Acetaldehyde + NADH + H+ (R00754, EC 1.1.1.1). Catalysed by S-(hydroxymethyl)glutathione dehydrogenase / alcohol dehydrogenase: J1899_03255, J1899_05435, J1899_12195; acetaldehyde dehydrogenase / alcohol dehydrogenase: adhE (J1899_15920).
- D-Glucose 1-phosphate <=> alpha-D-Glucose 6-phosphate (R00959, EC 5.4.2.2). Catalysed by phosphoglucomutase: J1899_06635.
- D-Glucose => alpha-D-Glucose 6-phosphate. Protein N(pi)-phospho-L-histidine + D-Glucose <=> Protein histidine + alpha-D-Glucose 6-phosphate (R02738, EC 2.7.1.199). Catalysed by maltose/glucose PTS system EIICB component: J1899_04580, J1899_21840; glucose PTS system EIICBA or EIICB component: J1899_02595.
- Salicin 6-phosphate => beta-D-Glucose 6-phosphate. Salicin 6-phosphate + H2O <=> Salicyl alcohol + beta-D-Glucose 6-phosphate (R05134, EC 3.2.1.86). Catalysed by 6-phospho-beta-glucosidase: licH (J1899_17335); 6-phospho-beta-glucosidase: ascB (J1899_02420), J1899_06350, J1899_06355, J1899_17365.
- Arbutin 6-phosphate => beta-D-Glucose 6-phosphate. Arbutin 6-phosphate + H2O <=> Hydroquinone + beta-D-Glucose 6-phosphate (R05133, EC 3.2.1.86). Catalysed by 6-phospho-beta-glucosidase: licH; 6-phospho-beta-glucosidase: ascB, J1899_06350, J1899_06355, J1899_17365.

The pathway described above: Glycolysis / Gluconeogenesis - Cytobacillus gottheilii
KEGG pathway cgot00010
Class: Metabolism > Carbohydrate metabolism

Modules complete in this genome
- Glycolysis, core module involving three-carbon compounds (M00002)
- Gluconeogenesis, oxaloacetate => fructose-6P (M00003)
- Glycolysis (Embden-Meyerhof pathway), glucose => pyruvate (M00001)
- Pyruvate oxidation, pyruvate => acetyl-CoA (M00307)
